Chromatin organisation > histone modifications > histone lysine methylation/demethylation > PRC2 histone methylation complex > VRN/FIS/EMF core complexes
Chondrus crispus, MapMan bin assignment (Mercator4 X4, Ensembl Plants 39)

Identifier: 12.3.3.1.1
Parent bin: Chromatin organisation > histone modifications > histone lysine methylation/demethylation > PRC2 histone methylation complex
Child terms with annotated genes: Chromatin organisation > histone modifications > histone lysine methylation/demethylation > PRC2 histone methylation complex > VRN/FIS/EMF core complexes > FIE component (1); Chromatin organisation > histone modifications > histone lysine methylation/demethylation > PRC2 histone methylation complex > VRN/FIS/EMF core complexes > SUZ12-like component (EMF2,VRN2,FIS2) (1); Chromatin organisation > histone modifications > histone lysine methylation/demethylation > PRC2 histone methylation complex > VRN/FIS/EMF core complexes > EZ-like catalytic component (CLF,SWN,MEA) (1)

Chromatin organisation > histone modifications > histone lysine methylation/demethylation > PRC2 histone methylation complex > VRN/FIS/EMF core complexes > FIE component (1):
- CHC_T00003657001 (hypothetical protein)

Chromatin organisation > histone modifications > histone lysine methylation/demethylation > PRC2 histone methylation complex > VRN/FIS/EMF core complexes > SUZ12-like component (EMF2,VRN2,FIS2) (1):
CHC_T00007191001

Chromatin organisation > histone modifications > histone lysine methylation/demethylation > PRC2 histone methylation complex > VRN/FIS/EMF core complexes > EZ-like catalytic component (CLF,SWN,MEA) (1):
CHC_T00007737001
